Pathway: Cobalamin transport and metabolism - Rhodophyticola sp. CCM32
KEGG pathway boo04980
Organism: Rhodophyticola sp. CCM32 (Prokaryotes > Bacteria > Alphaproteobacteria > Rhodophyticola)
The steps and any description are KEGG's general ones. This genome's genes are matched to them by orthology.
Class: Organismal Systems > Digestive system

Interactions and regulation (reference wiring, genes placed by orthology)
- E2K80_17505 [MMAB] activates Cob(II)alamin by binding.
- Cobamide coenzyme activates scpA.
- Cobamide coenzyme binds meaB.
- meaB binds scpA.

Genes
- E2K80_17505: cob(I)yrinic acid a,c-diamide adenosyltransferase [K00798; EC 2.5.1.17]
- meaB (E2K80_08955): methylmalonyl Co-A mutase-associated GTPase MeaB [K07588; EC 3.6.5.-]
- scpA (E2K80_10125): methylmalonyl-CoA mutase [K01847; EC 5.4.99.2]
- E2K80_06260: methyltetrahydrofolate cobalamin methyltransferase [K00548; EC 2.1.1.13]
- bmt (E2K80_12585): betaine--homocysteine S-methyltransferase [K00548; EC 2.1.1.13]
